Translation factors in Kineothrix MB12-C1

Genome GCF_030863805.1 (Clostridia); 11 of 21 orthologous groups present.

- TufA, Translation elongation factor EF-Tu, a GTPase (COG0050): RBB56_RS06150 (WP_306721502.1, 397 aa)
- Pth, Peptidyl-tRNA hydrolase (COG0193; EC 3.1.1.29): RBB56_RS07495 (WP_306721759.1, 189 aa)
  an N-acyl-L-alpha-aminoacyl-tRNA + H2O = an N-acyl-L-amino acid + a tRNA + H(+)
- PrfA, Protein chain release factor RF1 (COG0216): RBB56_RS03540 (WP_306721026.1, 357 aa)
- Efp, Translation elongation factor P (EF-P)/translation initiation factor 5A (eIF-5A) (COG0231): RBB56_RS15775 (WP_306719924.1, 185 aa)
- Tsf, Translation elongation factor EF-Ts (COG0264): RBB56_RS01475 (WP_306720632.1, 311 aa)
- InfC, Translation initiation factor IF-3 (COG0290): RBB56_RS04340 (WP_306721176.1, 164 aa)
- InfA, Translation initiation factor IF-1 (COG0361): RBB56_RS05955 (WP_306721466.1, 72 aa)
- FusA, Translation elongation factor EF-G, a GTPase (COG0480): RBB56_RS03010 (WP_306720926.1, 893 aa), RBB56_RS06155 (WP_306721503.1, 705 aa), RBB56_RS16630 (WP_306720076.1, 695 aa)
- InfB, Translation initiation factor IF-2, a GTPase (COG0532): RBB56_RS01320 (WP_306720595.1, 1047 aa)
- PrfB, Protein chain release factor PrfB (COG1186): RBB56_RS05500 (WP_306721373.1, 371 aa)
- PrfC, Peptide chain release factor RF-3 (COG4108): RBB56_RS01230 (WP_306720573.1, 530 aa)
Not found in this genome: SUI1 (COG0023), SUI2 (COG1093), GCD2 (COG1184), eRF1 (COG1503), GCD7 (COG1601), TIF6 (COG1976), EFB1 (COG2092), SelB (COG3276), TEF1 (COG5256), GCD11 (COG5257)
